glycolipid desaturation

Organism: Catharanthus roseus
Source: CroseusCyc enzyme list, placed on PMN pathways by enzyme name (computationally predicted pathway/genome database)

Reactions in order:
1. 1-18:1-2-16:0-monogalactosyldiacylglycerol + dioxygen + 2 reduced ferredoxin [iron-sulfur] cluster + 2 H+ => 1-18:2-2-16:0-monogalactosyldiacylglycerol + 2 H2O + 2 oxidized ferredoxin [iron-sulfur] cluster (EC 1.14.19.23; RXN-8294)
   no enzyme is linked to this step in the database
2. 1-18:2-2-16:0-monogalactosyldiacylglycerol + dioxygen + 2 reduced ferredoxin [iron-sulfur] cluster + 2 H+ => 1-18:3-2-16:0-monogalactosyldiacylglycerol + 2 H2O + 2 oxidized ferredoxin [iron-sulfur] cluster (EC 1.14.19.35; RXN-8295)
   no enzyme is linked to this step in the database
3. 1-18:3-2-16:0-monogalactosyldiacylglycerol + dioxygen + 2 reduced ferredoxin [iron-sulfur] cluster + 2 H+ => 1-18:3-2-16:1-monogalactosyldiacylglycerol + 2 H2O + 2 oxidized ferredoxin [iron-sulfur] cluster (EC 1.14.19.42; RXN-8307)
   enzyme: 1-18:3-2-16:0-monogalactosyldiacylglycerol desaturase, encoded by CRO_121621
4. 1-18:2-2-16:0-monogalactosyldiacylglycerol + dioxygen + 2 reduced ferredoxin [iron-sulfur] cluster + 2 H+ => 1-18:2-2-16:1-monogalactosyldiacylglycerol + 2 H2O + 2 oxidized ferredoxin [iron-sulfur] cluster (EC 1.14.19.42; RXN-8304)
   enzyme: 1-18:2-2-16:0-monogalactosyldiacylglycerol desaturase, encoded by CRO_121621
   follows step 1
5. 1-18:1-2-16:0-monogalactosyldiacylglycerol + dioxygen + 2 reduced ferredoxin [iron-sulfur] cluster + 2 H+ => 1-18:1-2-16:1-monogalactosyldiacylglycerol + 2 H2O + 2 oxidized ferredoxin [iron-sulfur] cluster (EC 1.14.19.42; RXN-1728)
   enzyme: 1-18:1-2-16:0-monogalactosyldiacylglycerol desaturase, encoded by CRO_121621
6. 1-18:1-2-16:1-monogalactosyldiacylglycerol + dioxygen + 2 reduced ferredoxin [iron-sulfur] cluster + 2 H+ => 1-18:2-2-16:1-monogalactosyldiacylglycerol + 2 H2O + 2 oxidized ferredoxin [iron-sulfur] cluster (EC 1.14.19.23; RXN-8296)
   no enzyme is linked to this step in the database
7. 1-18:2-2-16:1-monogalactosyldiacylglycerol + dioxygen + 2 reduced ferredoxin [iron-sulfur] cluster + 2 H+ => 1-18:3-2-16:1-monogalactosyldiacylglycerol + 2 H2O + 2 oxidized ferredoxin [iron-sulfur] cluster (EC 1.14.19.35; RXN-8297)
   no enzyme is linked to this step in the database
   follows step 4
8. 1-18:3-2-16:1-monogalactosyldiacylglycerol + dioxygen + 2 reduced ferredoxin [iron-sulfur] cluster + 2 H+ => 1-18:3-2-16:2-monogalactosyldiacylglycerol + 2 H2O + 2 oxidized ferredoxin [iron-sulfur] cluster (EC 1.14.19.23; RXN-8308)
   no enzyme is linked to this step in the database
   follows step 3
9. 1-18:1-2-16:1-monogalactosyldiacylglycerol + dioxygen + 2 reduced ferredoxin [iron-sulfur] cluster + 2 H+ => 1-18:1-2-16:2-monogalactosyldiacylglycerol + 2 H2O + 2 oxidized ferredoxin [iron-sulfur] cluster (EC 1.14.19.23; RXN-8302)
   no enzyme is linked to this step in the database
   follows step 5
10. 1-18:1-2-16:2-monogalactosyldiacylglycerol + dioxygen + 2 reduced ferredoxin [iron-sulfur] cluster + 2 H+ => 1-18:2-2-16:2-monogalactosyldiacylglycerol + 2 H2O + 2 oxidized ferredoxin [iron-sulfur] cluster (EC 1.14.19.23; RXN-8298)
   no enzyme is linked to this step in the database
11. 1-18:2-2-16:2-monogalactosyldiacylglycerol + dioxygen + 2 reduced ferredoxin [iron-sulfur] cluster + 2 H+ => 1-18:3-2-16:2-monogalactosyldiacylglycerol + 2 H2O + 2 oxidized ferredoxin [iron-sulfur] cluster (EC 1.14.19.35; RXN-8299)
   no enzyme is linked to this step in the database
12. 1-18:3-2-16:2-monogalactosyldiacylglycerol + dioxygen + 2 reduced ferredoxin [iron-sulfur] cluster + 2 H+ => 1-18:3-2-16:3-monogalactosyldiacylglycerol + 2 H2O + 2 oxidized ferredoxin [iron-sulfur] cluster (EC 1.14.19.35; RXN-8309)
   no enzyme is linked to this step in the database
   follows step 8
13. 1-18:1-2-16:2-monogalactosyldiacylglycerol + dioxygen + 2 reduced ferredoxin [iron-sulfur] cluster + 2 H+ => 1-18:1-2-16:3-monogalactosyldiacylglycerol + 2 H2O + 2 oxidized ferredoxin [iron-sulfur] cluster (EC 1.14.19.35; RXN-8303)
   no enzyme is linked to this step in the database
   follows step 9
14. 1-18:1-2-16:3-monogalactosyldiacylglycerol + dioxygen + 2 reduced ferredoxin [iron-sulfur] cluster + 2 H+ => 1-18:2-2-16:3-monogalactosyldiacylglycerol + 2 H2O + 2 oxidized ferredoxin [iron-sulfur] cluster (EC 1.14.19.23; RXN-8300)
   no enzyme is linked to this step in the database
15. 1-18:2-2-16:1-monogalactosyldiacylglycerol + dioxygen + 2 reduced ferredoxin [iron-sulfur] cluster + 2 H+ => 1-18:2-2-16:2-monogalactosyldiacylglycerol + 2 H2O + 2 oxidized ferredoxin [iron-sulfur] cluster (EC 1.14.19.23; RXN-8305)
   no enzyme is linked to this step in the database
   follows step 4
16. 1-18:2-2-16:2-monogalactosyldiacylglycerol + dioxygen + 2 reduced ferredoxin [iron-sulfur] cluster + 2 H+ => 1-18:2-2-16:3-monogalactosyldiacylglycerol + 2 H2O + 2 oxidized ferredoxin [iron-sulfur] cluster (EC 1.14.19.35; RXN-8306)
   no enzyme is linked to this step in the database
   follows step 10
17. 1-18:2-2-16:3-monogalactosyldiacylglycerol + dioxygen + 2 reduced ferredoxin [iron-sulfur] cluster + 2 H+ => 1-18:3-2-16:3-monogalactosyldiacylglycerol + 2 H2O + 2 oxidized ferredoxin [iron-sulfur] cluster (EC 1.14.19.35; RXN-8301)
   no enzyme is linked to this step in the database
   follows step 14
18. 1-18:2-2-18:2-monogalactosyldiacylglycerol + dioxygen + 2 reduced ferredoxin [iron-sulfur] cluster + 2 H+ => 1-18:3-2-18:2-monogalactosyldiacylglycerol + 2 H2O + 2 oxidized ferredoxin [iron-sulfur] cluster (EC 1.14.19.35; RXN-8366)
   no enzyme is linked to this step in the database
19. 1-18:3-2-18:2-monogalactosyldiacylglycerol + dioxygen + 2 reduced ferredoxin [iron-sulfur] cluster + 2 H+ => 1-18:3-2-18:3-monogalactosyldiacylglycerol + 2 H2O + 2 oxidized ferredoxin [iron-sulfur] cluster (EC 1.14.99.35; RXN-8369)
   no enzyme is linked to this step in the database
20. 1-18:2-2-18:2-monogalactosyldiacylglycerol + dioxygen + 2 reduced ferredoxin [iron-sulfur] cluster + 2 H+ => 1-18:2-2-18:3-monogalactosyldiacylglycerol + 2 H2O + 2 oxidized ferredoxin [iron-sulfur] cluster (EC 1.14.19.35; RXN-8367)
   no enzyme is linked to this step in the database
21. 1-18:2-2-18:3-monogalactosyldiacylglycerol + dioxygen + 2 reduced ferredoxin [iron-sulfur] cluster + 2 H+ => 1-18:3-2-18:3-monogalactosyldiacylglycerol + 2 H2O + 2 oxidized ferredoxin [iron-sulfur] cluster (EC 1.14.19.35; RXN-8368)
   no enzyme is linked to this step in the database
22. 1-18:1-2-16:0-digalactosyldiacylglycerol + dioxygen + 2 reduced ferredoxin [iron-sulfur] cluster + 2 H+ => 1-18:2-2-16:0-digalactosyldiacylglycerol + 2 H2O + 2 oxidized ferredoxin [iron-sulfur] cluster (EC 1.14.19.23; RXN-8363)
   no enzyme is linked to this step in the database
23. 1-18:2-2-16:0-digalactosyldiacylglycerol + dioxygen + a reduced two electron carrier => 1-18:3-2-16:0-digalactosyldiacylglycerol + 2 H2O + an oxidized electron carrier (EC 1.14.19.35; RXN-8364)
   no enzyme is linked to this step in the database
24. 1-18:2-2-18:2-digalactosyldiacylglycerol + dioxygen + 2 reduced ferredoxin [iron-sulfur] cluster + 2 H+ => 1-18:2-2-18:3-digalactosyldiacylglycerol + 2 H2O + 2 oxidized ferredoxin [iron-sulfur] cluster (EC 1.14.19.35; RXN-8313)
   no enzyme is linked to this step in the database
25. 1-18:2-2-18:3-digalactosyldiacylglycerol + dioxygen + 2 reduced ferredoxin [iron-sulfur] cluster + 2 H+ => 1-18:3-2-18:3-digalactosyldiacylglycerol + 2 H2O + 2 oxidized ferredoxin [iron-sulfur] cluster (EC 1.14.19.35; RXN-8314)
   no enzyme is linked to this step in the database
26. 1-18:2-2-18:2-digalactosyldiacylglycerol + dioxygen + 2 reduced ferredoxin [iron-sulfur] cluster + 2 H+ => 1-18:3-2-18:2-digalactosyldiacylglycerol + 2 H2O + 2 oxidized ferredoxin [iron-sulfur] cluster (EC 1.14.19.35; RXN-8310)
   no enzyme is linked to this step in the database
27. 1-18:3-2-18:2-digalactosyldiacylglycerol + dioxygen + 2 reduced ferredoxin [iron-sulfur] cluster + 2 H+ => 1-18:3-2-18:3-digalactosyldiacylglycerol + 2 H2O + 2 oxidized ferredoxin [iron-sulfur] cluster (EC 1.14.19.35; RXN-8311)
   no enzyme is linked to this step in the database
28. 1-16:0-2-18:2-digalactosyldiacylglycerol + dioxygen + 2 reduced ferredoxin [iron-sulfur] cluster + 2 H+ => 1-16:0-2-18:3-digalactosyldiacylglycerol + 2 H2O + 2 oxidized ferredoxin [iron-sulfur] cluster (EC 1.14.19.35; RXN-8365)
   no enzyme is linked to this step in the database

Genes (1): CRO_121621

Identifier: PWY-782
Synonyms: fatty acid desaturation; polyunsaturated glycolipid biosynthesis
Pathway class: Glycolipid Biosynthesis
Linked pathways: 1-18:2-2-18:2-monogalactosyldiacylglycerol -> galactolipid biosynthesis I; 1-16:0-2-18:2-digalactosyldiacylglycerol -> galactolipid biosynthesis I; 1-18:1-2-16:0-digalactosyldiacylglycerol -> galactolipid biosynthesis I; 1-18:2-2-18:2-digalactosyldiacylglycerol -> galactolipid biosynthesis I; 1-18:1-2-16:0-monogalactosyldiacylglycerol -> galactolipid biosynthesis I
Evidence in the reference record: computational

Summary (from the reference record of this pathway):
Fatty acids constitute a major component of plant membranes in the form of glycerolipids, mainly phosphoglycerolipids and glycosylglycerolipids. The majority of them have C16 or C18 carbon chains and are attached to the sn-1 and sn-2 positions of the glycerol backbone. In Arabidopsis, the major fatty acids are C16:0, C16:1, C16:2, C16:3, C18:1, C18:2, and C18:3. Unsaturated fatty acids are significant to membrane functions such as photosynthesis and cold tolerance. C16:3 and C18:3 together make up more than 90% of the fatty acid content of monogalactosyldiacylglycerol (MGDG), a major glycosylglycerolipid of leaf chloroplast membranes. C18:1 is desaturated from C18:0 in the form of stearoyl-ACP (oleate biosynthesis I (plants)) and is subsequently incorporated into glycerolipids. The rest of the unsaturated fatty acids, C16:1, C16:2, C16:3, C18:2 and C18:3, on the other hand, are desaturated from C16:0 or C18:1 after C16:0 and C18:1 are incorporated into glycerolipids. These latter desaturation processes are catalyzed by membrane-bound fatty acid desaturases, and occur in chloroplasts and ER. Fatty acid desaturation is best studied in Arabidopsis using desaturase mutants. The depicted glycosylglyceride desaturation pathway illustrates the biosynthesis of 18:3-16:3-MGDG and 18:3-18:3-DGDG, the two most abundant glycosylglycerolipid found in chloroplast membranes. It is noteworthy that desaturation occurs on both sn-1 and sn-2 acyl chains, and that the order of the desaturation steps on one chain versus the other is not known. Here, all the possible steps are presented.
